Pathway: Galactose metabolism - Hylobates moloch (silvery gibbon)
KEGG pathway hmh00052
Organism: Hylobates moloch (silvery gibbon) (Eukaryotes > Animals > Mammals > Primates)
The steps and any description are KEGG's general ones. This genome's genes are matched to them by orthology.
Class: Metabolism > Carbohydrate metabolism

Galactose degradation, Leloir pathway, galactose => alpha-D-glucose-1P (module M00632, complete in this genome)
1) D-Galactose <=> alpha-D-Galactose (R10619, EC 5.1.3.3). Catalysed by aldose 1-epimerase: GALM (116484175).
2) alpha-D-Galactose => alpha-D-Galactose 1-phosphate. ATP + alpha-D-Galactose <=> ADP + alpha-D-Galactose 1-phosphate (R01092, EC 2.7.1.6). Catalysed by galactokinase: GALK1 (116484079).
3) alpha-D-Galactose 1-phosphate + UDP-glucose <=> UDP-alpha-D-galactose + D-Glucose 1-phosphate. UDP-glucose + alpha-D-Galactose 1-phosphate <=> D-Glucose 1-phosphate + UDP-alpha-D-galactose (R00955, EC 2.7.7.12). Catalysed by UDPglucose--hexose-1-phosphate uridylyltransferase: GALT (116475037).
4) UDP-alpha-D-galactose <=> UDP-glucose. UDP-glucose <=> UDP-alpha-D-galactose (R00291, EC 5.1.3.2). Catalysed by UDP-glucose 4-epimerase: GALE (116813069).

Further reactions
D-Galactose <=> Galactitol. D-Galactose + NADH + H+ <=> Galactitol + NAD+ (R01093, EC 1.1.1.21). Catalysed by aldehyde reductase: AKR1B1 (116814377), AKR1B10 (116814378), 116814379, 116814380.
D-Tagatose 6-phosphate <=> D-Tagatose 1,6-bisphosphate. D-Tagatose 6-phosphate + ATP <=> D-Tagatose 1,6-bisphosphate + ADP (R03236, EC 2.7.1.11). Catalysed by 6-phosphofructokinase 1: PFKM (116461895), PFKP (116474475), PFKL (116482273).
D-Tagatose 6-phosphate <=> D-Tagatose 1,6-bisphosphate. CTP + D-Tagatose 6-phosphate <=> CDP + D-Tagatose 1,6-bisphosphate (R03237, EC 2.7.1.11). Catalysed by 6-phosphofructokinase 1: PFKM, PFKP, PFKL.
D-Tagatose 6-phosphate <=> D-Tagatose 1,6-bisphosphate. UTP + D-Tagatose 6-phosphate <=> UDP + D-Tagatose 1,6-bisphosphate (R03238, EC 2.7.1.11). Catalysed by 6-phosphofructokinase 1: PFKM, PFKP, PFKL.
D-Tagatose 6-phosphate <=> D-Tagatose 1,6-bisphosphate. ITP + D-Tagatose 6-phosphate <=> IDP + D-Tagatose 1,6-bisphosphate (R03239, EC 2.7.1.11). Catalysed by 6-phosphofructokinase 1: PFKM, PFKP, PFKL.
D-Galactose <=> Galactitol. D-Galactose + NADPH + H+ <=> Galactitol + NADP+ (R01095, EC 1.1.1.21). Catalysed by aldehyde reductase: AKR1B1, AKR1B10, 116814379, 116814380.
UDP-alpha-D-galactose => Lactose. UDP-alpha-D-galactose + D-Glucose <=> UDP + Lactose (R00503, EC 2.4.1.22). Catalysed by alpha-lactalbumin: LALBA (116461819); beta-1,4-galactosyltransferase 1: B4GALT1 (116458785); beta-1,4-galactosyltransferase 2: B4GALT2 (116473050).
Lactose => alpha-D-Glucose + D-Galactose. Lactose + H2O <=> alpha-D-Glucose + D-Galactose (R01678, EC 3.2.1.108, 3.2.1.23). Catalysed by lactase-phlorizin hydrolase: LCT (116462849); beta-galactosidase: GLB1 (116473692).
alpha-D-Glucose <=> alpha-D-Glucose 6-phosphate. ATP + alpha-D-Glucose <=> ADP + alpha-D-Glucose 6-phosphate (R01786, EC 2.7.1.1, 2.7.1.2). Catalysed by hexokinase: HKDC1 (116458837), HK1 (116458853), HK3 (116471905), HK2 (116483233); glucokinase: GCK (116812491).
alpha-D-Glucose 6-phosphate <=> alpha-D-Glucose. alpha-D-Glucose 6-phosphate + H2O <=> alpha-D-Glucose + Orthophosphate (R01788, EC 3.1.3.9). Catalysed by glucose-6-phosphatase: G6PC1 (116474153), G6PC3 (116474929), G6PC2 (116810699).
alpha-D-Galactosyl-(1->3)-1D-myo-inositol <=> D-Galactose + myo-Inositol. alpha-D-Galactosyl-(1->3)-1D-myo-inositol + H2O <=> myo-Inositol + D-Galactose (R01194, EC 3.2.1.22). Catalysed by alpha-galactosidase: GLA (116811139).
Raffinose => Sucrose. Raffinose + H2O <=> D-Galactose + Sucrose (R01103, EC 3.2.1.22). Catalysed by alpha-galactosidase: GLA.
Sucrose => D-Glucose + D-Fructose. Sucrose + H2O <=> D-Fructose + D-Glucose (R00801, EC 3.2.1.10, 3.2.1.20, 3.2.1.48). Catalysed by sucrase-isomaltase: SI (116480289); maltase-glucoamylase: 116814442; lysosomal alpha-glucosidase: GAA (116484250); neutral alpha-glucosidase C: GANC (116482514).
Melibiose => D-Galactose + D-Glucose. Melibiose + H2O <=> D-Galactose + D-Glucose (R01101, EC 3.2.1.22). Catalysed by alpha-galactosidase: GLA.
Stachyose => D-Galactose + Raffinose. Stachyose + H2O <=> Raffinose + D-Galactose (R03634, EC 3.2.1.22). Catalysed by alpha-galactosidase: GLA.
D-Gal alpha 1->6D-Gal alpha 1->6D-Glucose => Melibiose + D-Galactose. D-Gal alpha 1->6D-Gal alpha 1->6D-Glucose + H2O <=> D-Galactose + Melibiose (R05549, EC 3.2.1.22). Catalysed by alpha-galactosidase: GLA.
D-Glucose 1-phosphate <=> UDP-glucose. UTP + D-Glucose 1-phosphate <=> Diphosphate + UDP-glucose (R00289, EC 2.7.7.9). Catalysed by UTP--glucose-1-phosphate uridylyltransferase: UGP2 (116483837).
D-Glucose 1-phosphate <=> alpha-D-Glucose 6-phosphate (R00959, EC 5.4.2.2). Catalysed by phosphoglucomutase: PGM1 (116457795); phosphoglucomutase / phosphopentomutase: PGM2 (116456694).
3-beta-D-Galactosyl-sn-glycerol <=> Glycerol + D-Galactose. 3-beta-D-Galactosyl-sn-glycerol + H2O <=> D-Galactose + Glycerol (R01104, EC 3.2.1.22). Catalysed by alpha-galactosidase: GLA.
Epimelibiose <=> D-Mannose + D-Galactose. Epimelibiose + H2O <=> D-Mannose + D-Galactose (R01329, EC 3.2.1.22). Catalysed by alpha-galactosidase: GLA.
Melibiitol <=> D-Sorbitol + D-Galactose. Melibiitol + H2O <=> D-Sorbitol + D-Galactose (R02926, EC 3.2.1.22). Catalysed by alpha-galactosidase: GLA.

Compounds on the reference map, across all species
UDP-glucose; D-Glucose; UDP-alpha-D-galactose; D-Fructose 6-phosphate; Sucrose; D-Fructose; D-Glucose 1-phosphate; Glycerone phosphate; Glycerol; D-Glyceraldehyde 3-phosphate; D-Galactose; myo-Inositol; D-Mannose; Lactose; alpha-D-Glucose; alpha-D-Galactose 1-phosphate; Raffinose; D-Glyceraldehyde; alpha-D-Glucose 6-phosphate; D-Sorbitol; D-Tagatose; D-Galactonate; alpha-D-Galactose; D-Tagatose 6-phosphate; D-Galactose 6-phosphate; N-Acetyl-D-galactosamine; 2-Dehydro-3-deoxy-D-galactonate; alpha-D-Galactosyl-(1->3)-1D-myo-inositol; 2-Dehydro-3-deoxy-6-phospho-D-galactonate; Stachyose; Galactitol; D-Galactosamine; D-Galactono-1,5-lactone; D-Galactono-1,4-lactone; UDP-alpha-D-galactofuranose; D-Tagatose 1,6-bisphosphate; Lactose 6'-phosphate; Melibiitol; Epimelibiose; 3-beta-D-Galactosyl-sn-glycerol; Melibiose; D-Gal alpha 1->6D-Gal alpha 1->6D-Glucose; Galactan; Galactitol 1-phosphate; N-Acetyl-D-galactosamine 6-phosphate; D-Galactosamine 6-phosphate

Modules complete in this genome
Galactose degradation, Leloir pathway, galactose => alpha-D-glucose-1P (M00632)
UDP-Gal biosynthesis, Gal => UDP-Gal (M00554)

Related pathways
Glycolysis / Gluconeogenesis; Pentose phosphate pathway; Pentose and glucuronate interconversions; Fructose and mannose metabolism; Amino sugar and nucleotide sugar metabolism
